tRNA modification in Acidiferrobacter SPIII 3

Genome GCF_003184265.1 (Gammaproteobacteria); 34 of 67 orthologous groups present.

- DusA, tRNA-dihydrouridine synthase (COG0042; EC 1.3.1.91): C4901_RS00515 (WP_240611886.1, 310 aa)
  (1) 5,6-dihydrouridine(20) in tRNA + NADP(+) = uridine(20) in tRNA + NADPH + H(+). (2) 5,6-dihydrouridine(20) in tRNA + NAD(+) = uridine(20) in tRNA + NADH + H(+)
- MiaA, tRNA A37 N6-isopentenylltransferase MiaA (COG0324; EC 2.5.1.75): C4901_RS10200 (WP_110137239.1, 311 aa)
  adenosine(37) in tRNA + dimethylallyl diphosphate = N(6)-dimethylallyladenosine(37) in tRNA + diphosphate
- MiaB, tRNA A37 methylthiotransferase MiaB (COG0621; EC 2.8.4.3): C4901_RS02720 (WP_110136028.1, 459 aa), C4901_RS14500 (WP_110137930.1, 451 aa)
  N(6)-dimethylallyladenosine(37) in tRNA + (sulfur carrier)-SH + AH2 + 2 S-adenosyl-L-methionine = 2-methylsulfanyl-N(6)-dimethylallyladenosine(37) in tRNA + (sulfur carrier)-H + 5'-deoxyadenosine + L-methionine + A + S-adenosyl-L-homocysteine + 2 H(+)
- TsaB, tRNA A37 threonylcarbamoyladenosine modification protein TsaB (COG1214): C4901_RS10965 (WP_168185686.1, 218 aa)
- TsaC, tRNA A37 threonylcarbamoyladenosine synthetase subunit TsaC/SUA5/YrdC (COG0009; EC 2.7.7.87): C4901_RS08020 (WP_110136887.1, 211 aa), C4901_RS15000 (WP_110138019.1, 343 aa)
  L-threonine + hydrogencarbonate + ATP = L-threonylcarbamoyladenylate + diphosphate + H2O
- TsaD, tRNA A37 threonylcarbamoyltransferase TsaD (COG0533; EC 2.3.1.234): C4901_RS15840 (WP_110138153.1, 336 aa)
  L-threonylcarbamoyladenylate + adenosine(37) in tRNA = N(6)-L-threonylcarbamoyladenosine(37) in tRNA + AMP + H(+)
- TsaE, tRNA A37 threonylcarbamoyladenosine biosynthesis protein TsaE (COG0802): C4901_RS10565 (WP_110137296.1, 145 aa), C4901_RS10570 (WP_110137297.1, 150 aa)
- TrmB, tRNA G46 N7-methylase TrmB (COG0220; EC 2.1.1.33): C4901_RS00035 (WP_110135570.1, 220 aa)
  guanosine(46) in tRNA + S-adenosyl-L-methionine = N(7)-methylguanosine(46) in tRNA + S-adenosyl-L-homocysteine
- TrmD, tRNA G37 N-methylase TrmD (COG0336; EC 2.1.1.228): C4901_RS08075 (WP_240611849.1, 244 aa)
  guanosine(37) in tRNA + S-adenosyl-L-methionine = N(1)-methylguanosine(37) in tRNA + S-adenosyl-L-homocysteine + H(+)
- MnmA, tRNA U34 2-thiouridine synthase MnmA/TrmU, contains the PP-loop ATPase domain (COG0482; EC 2.8.1.13): C4901_RS01185 (WP_110135765.1, 347 aa), C4901_RS08290 (WP_110136933.1, 371 aa)
  S-sulfanyl-L-cysteinyl-[protein] + uridine(34) in tRNA + AH2 + ATP = 2-thiouridine(34) in tRNA + L-cysteinyl-[protein] + A + AMP + diphosphate + H(+)
- MnmE, tRNA U34 5-carboxymethylaminomethyl modifying GTPase MnmE/TrmE (COG0486): C4901_RS17175 (WP_240611797.1, 436 aa)
- MnmG, tRNA U34 5-carboxymethylaminomethyl modifying enzyme MnmG/GidA (COG0445): C4901_RS17120 (WP_110138436.1, 619 aa)
- PcnB, tRNA nucleotidyltransferase/poly(A) polymerase (COG0617; EC 2.7.7.72): C4901_RS11785 (WP_110137497.1, 423 aa), C4901_RS15905 (WP_240611788.1, 414 aa)
  a tRNA precursor + 2 CTP + ATP = a tRNA with a 3' CCA end + 3 diphosphate
- QueA, S-adenosylmethionine:tRNA-ribosyltransferase-isomerase (queuine synthetase) (COG0809; EC 2.4.99.17): C4901_RS11440 (WP_110137438.1, 348 aa)
  7-aminomethyl-7-carbaguanosine(34) in tRNA + S-adenosyl-L-methionine = epoxyqueuosine(34) in tRNA + adenine + L-methionine + 2 H(+)
- QueC, 7-cyano-7-deazaguanine synthase (queuosine biosynthesis) (COG0603; EC 6.3.4.20): C4901_RS03920 (WP_065968600.1, 189 aa), C4901_RS13825 (WP_205736031.1, 225 aa)
  7-carboxy-7-carbaguanine + NH4(+) + 2 ATP = 7-cyano-7-carbaguanine + 2 AMP + 2 diphosphate + 2 H(+)
- QueD, 6-pyruvoyl-tetrahydropterin synthase (COG0720; EC 4.1.2.50): C4901_RS04740 (WP_110136356.1, 131 aa)
  7,8-dihydroneopterin 3'-triphosphate + H2O = 6-carboxy-5,6,7,8-tetrahydropterin + triphosphate + acetaldehyde + 2 H(+)
- QueE, 7-carboxy-7-deazaguanine synthase NrdG/QueE (COG0602; EC:4.3.99.3): C4901_RS13830 (WP_110137827.1, 214 aa)
  6-carboxy-5,6,7,8-tetrahydropterin + H(+) = 7-carboxy-7-carbaguanine + NH4(+)
- QueFC, NADPH-dependent 7-cyano-7-deazaguanine reductase QueF, C-terminal domain (COG0780; EC 1.7.1.13): C4901_RS07975 (WP_110136878.1, 127 aa)
  7-aminomethyl-7-carbaguanine + 2 NADP(+) = 7-cyano-7-carbaguanine + 2 NADPH + 3 H(+)
- SpoU, tRNA G18 (ribose-2'-O)-methylase SpoU (COG0566; EC 2.1.1.34): C4901_RS08730 (WP_110136997.1, 265 aa)
  guanosine(18) in tRNA + S-adenosyl-L-methionine = 2'-O-methylguanosine(18) in tRNA + S-adenosyl-L-homocysteine + H(+)
- TadA, tRNA(Arg) A34 adenosine deaminase TadA (COG0590; EC 3.5.4.33): C4901_RS10700 (WP_240611753.1, 171 aa)
  adenosine(34) in tRNA + H2O + H(+) = inosine(34) in tRNA + NH4(+)
- RluF, tRNA(Tyr)-35 pseudouridylate synthase RluF (COG1187): C4901_RS08050 (WP_110136892.1, 249 aa), C4901_RS08240 (WP_110136924.1, 238 aa), C4901_RS08300 (WP_110136935.1, 184 aa)
- Tgt, Queuine/archaeosine tRNA-ribosyltransferase (COG0343; EC 2.4.2.29): C4901_RS11430 (WP_110137436.1, 388 aa)
  7-aminomethyl-7-carbaguanine + guanosine(34) in tRNA = 7-aminomethyl-7-carbaguanosine(34) in tRNA + guanine
- TilS, tRNA(Ile)-lysidine synthase TilS/MesJ or tRNA-C32 2-thiocytidine synthase TtcA (COG0037; EC 6.3.4.19;EC 2.8.1.-): C4901_RS00775 (WP_205736113.1, 224 aa), C4901_RS10400 (WP_168185668.1, 423 aa)
  cytidine(34) in tRNA(Ile2) + L-lysine + ATP = lysidine(34) in tRNA(Ile2) + AMP + diphosphate + H(+)
- Trm4, tRNA-C34 or C48 C5-methylase Trm4/Trm9 (COG0144; EC:2.1.1.229;EC 2.1.1.-): C4901_RS00800 (WP_168185462.1, 427 aa), C4901_RS08190 (WP_205736270.1, 420 aa)
  5-(carboxymethyl)uridine(34) in tRNA + S-adenosyl-L-methionine = 5-(2-methoxy-2-oxoethyl)uridine(34) in tRNA + S-adenosyl-L-homocysteine
- Trm7, tRNA-C32/G34 (ribose-2'-O)-methylase Trm7 (COG0293; EC 2.1.1.205): C4901_RS04535 (WP_110136323.1, 208 aa)
  cytidine(32)/guanosine(34) in tRNA + 2 S-adenosyl-L-methionine = 2'-O-methylcytidine(32)/2'-O-methylguanosine(34) in tRNA + 2 S-adenosyl-L-homocysteine + 2 H(+)
- TrmA, tRNA/tmRNA/rRNA uracil-C5-methylase, TrmA/RlmC/RlmD family (COG2265; EC 2.1.1.35;EC 2.1.1.189;EC 2.1.1.190): C4901_RS09465 (WP_110137119.1, 439 aa)
  uridine(54) in tRNA + S-adenosyl-L-methionine = 5-methyluridine(54) in tRNA + S-adenosyl-L-homocysteine + H(+); uridine(747) in 23S rRNA + S-adenosyl-L-methionine = 5-methyluridine(747) in 23S rRNA + S-adenosyl-L-homocysteine + H(+); uridine(1939) in 23S rRNA + S-adenosyl-L-methionine = 5-methyluridine(1939) in 23S rRNA + S-adenosyl-L-homocysteine + H(+)
- TrmJ, tRNA-C32,U32 (ribose-2'-O)-methylase TrmJ or a related methyltransferase (COG0565; EC 2.1.1.200): C4901_RS10920 (WP_240611872.1, 247 aa)
  (1) cytidine(32) in tRNA + S-adenosyl-L-methionine = 2'-O-methylcytidine(32) in tRNA + S-adenosyl-L-homocysteine + H(+). (2) uridine(32) in tRNA + S-adenosyl-L-methionine = 2'-O-methyluridine(32) in tRNA + S-adenosyl-L-homocysteine + H(+)
- CmoB, tRNA-U34 carboxymethyltransferase CmoB (COG0500; EC 2.5.1.-): C4901_RS04135 (WP_168185540.1, 222 aa)
- CmoM, tRNA-U34 5-carboxymethoxyuridine methylase CmoM (COG2227; EC:2.1.1.-): C4901_RS04750 (WP_110136358.1, 236 aa), C4901_RS04805 (WP_110136368.1, 222 aa), C4901_RS06590 (WP_168185590.1, 1248 aa), C4901_RS18470 (WP_110138547.1, 713 aa)
- TapT, tRNA-U47 aminocarboxypropyltransferase TapT (COG1187; EC:2.5.1.25): C4901_RS08050 (WP_110136892.1, 249 aa), C4901_RS08240 (WP_110136924.1, 238 aa), C4901_RS08300 (WP_110136935.1, 184 aa)
  a uridine in tRNA + S-adenosyl-L-methionine = a 3-[(3S)-3-amino-3-carboxypropyl]uridine in tRNA + S-methyl-5'-thioadenosine + H(+)
- TrmL, tRNA(Leu) C34 or U34 (ribose-2'-O)-methylase TrmL, contains SPOUT domain (COG0219; EC 2.1.1.207): C4901_RS01725 (WP_110135858.1, 160 aa)
  (1) cytidine(34) in tRNA + S-adenosyl-L-methionine = 2'-O-methylcytidine(34) in tRNA + S-adenosyl-L-homocysteine + H(+). (2) 5-carboxymethylaminomethyluridine(34) in tRNA(Leu) + S-adenosyl-L-methionine = 5-carboxymethylaminomethyl-2'-O-methyluridine(34) in tRNA(Leu) + S-adenosyl-L-homocysteine + H(+)
- TrmR, tRNA 5-hydroxyU34 O-methylase TrmR/YrrM (COG4122; EC 2.1.1.-): C4901_RS00410 (WP_110135633.1, 216 aa)
- TruA, tRNA-U38,U39,U40 pseudouridine synthase TruA (COG0101; EC 5.4.99.12): C4901_RS03640 (WP_110136179.1, 265 aa)
  uridine(38/39/40) in tRNA = pseudouridine(38/39/40) in tRNA
- TruB, tRNA-U55 pseudouridine synthase TruB (COG0130; EC 5.4.99.25): C4901_RS04690 (WP_110136349.1, 303 aa)
  uridine(55) in tRNA = pseudouridine(55) in tRNA
Not found in this genome: MiaE (COG4445), TcdA (COG1179), Bud32 (COG3642), Pcc1 (COG2892), Trm11 (COG1041), MnmC (COG4121), QueG (COG1600), CCA1 (COG1746), Cgi121 (COG1617), Gcd14 (COG2519), Pus10 (COG1258), SEN2 (COG1676), SelU (COG2603), Tan1 (COG1818), Thg1 (COG4021), TiaS (COG1571), TmcA (COG1444), TmcAL (COG1323), Trl1 (COG5324), Trm5 (COG2520), TrmFO (COG1206), Dcm (COG0270), TrmK (COG2384), TrmN6 (COG4123), TrmO (COG1720), TrmY (COG1901), Trm1 (COG1867), Trm10 (COG2419), Trm14 (COG0116), TruD (COG0585), Tyw1 (COG0731), Tyw3 (COG1590),  (COG2117)
